Pyruvate metabolism in unclassified Lactobacillus (metagenomic species pangenome msp_1947)
Subsystem of Gut microbiome atlas model msp_1947, a genome-scale metabolic model of unclassified Lactobacillus (metagenomic species pangenome msp_1947). It holds 3 reactions.
The model file names no subsystems; reactions are grouped by the subsystem or pathway that their identifiers have in BiGG, VMH, KEGG or MetaCyc, so a group may be only a fragment of its pathway.

1. (S)-Malate:NADP+ oxidoreductase(oxaloacetate-decarboxylating) (rxn00159), EC 1.1.1.38, 1.1.1.39, 1.1.1.40, 4.1.1.3
   NAD + L-Malate ⇌ NADH + CO2 + Pyruvate  (cytosol)

2. (S)-Malate:NADP+ oxidoreductase(oxaloacetate-decarboxylating) (rxn00161), EC 1.1.1.38, 1.1.1.39, 1.1.1.40, 4.1.1.3
   NADP + L-Malate ⇌ NADPH + CO2 + Pyruvate  (cytosol)

3. (R)-Lactate:NAD+ oxidoreductase (rxn00500), EC 1.1.1.28
   NADH + Pyruvate + H+ → NAD + D-Lactate  (cytosol)